MapMan bin: Cell cycle organisation > mitosis and meiosis > meiotic recombination > meiotic double strand break processing > ssDNA endonuclease (COM1/SAE2)
Species: Gossypium hirsutum
Database: MapMan bin assignment (PLAZA 5.0)
Identifier: 13.3.5.3.3
Parent bin: Cell cycle organisation > mitosis and meiosis > meiotic recombination > meiotic double strand break processing

Genes assigned to this bin (2):
- Gohir.A11G160200
- Gohir.D11G166400
